One subsystem of Gut microbiome atlas model msp_0397, a genome-scale metabolic model of unclassified Lachnospiraceae (metagenomic species pangenome msp_0397): 8 reactions.
The model file names no subsystems; reactions are grouped by the subsystem or pathway that their identifiers have in BiGG, VMH, KEGG or MetaCyc, so a group may be only a fragment of its pathway.

- H2O + Glycerophosphocholine -> Glycerol-3-phosphate + Choline in the cytosol. sn-Glycero-3-phosphocholine glycerophosphohydrolase (EC 3.1.4.2, 3.1.4.46), no gene assigned.
- FAD + Glycerol-3-phosphate <-> Glycerone-phosphate + FADH2 in the cytosol. sn-Glycerol-3-phosphate:(acceptor) 2-oxidoreductase (EC 1.1.99.5), no gene assigned.
- NADPH + H+ + Glycerone-phosphate -> NADP + Glycerol-3-phosphate in the cytosol. sn-Glycerol-3-phosphate:NADP+ 2-oxidoreductase (EC 1.1.1.261, 1.1.1.94), no gene assigned.
- Glycerol-3-phosphate + CDP-diacylglycerol -> CMP + Phosphatidylglycerophosphate in the cytosol. CDPdiacylglycerol:sn-glycerol-3-phosphate 3-phosphatidyltransferase (EC 2.7.8.5), no gene assigned.
- H2O + Glycerophosphoethanolamine -> Glycerol-3-phosphate + Aminoethanol in the cytosol. sn-Glycero-3-phosphoethanolamine glycerophosphohydrolase (EC 3.1.4.2, 3.1.4.46), no gene assigned.
- CTP + 1,2-diacyl-sn-glycerol 3-phosphate <-> PPi + CDP-diacylglycerol in the cytosol. CTP:phosphatidate cytidyltransferase (EC 2.7.7.41), no gene assigned.
- NADPH + H+ + Acylglycerone phosphate -> NADP + 1-Acyl-sn-glycerol 3-phosphate in the cytosol. rxn06233 (EC 1.1.1.101), no gene assigned.
- 2 Phosphatidylglycerol <-> Glycerol + Cardiolipin in the cytosol. cardiolipin synthase (EC 2.7.8.-), no gene assigned.

Subsystem: Glycerophospholipid metabolism